Heme O biosynthesis in Actinoplanes friuliensis DSM 7358

Class: Porphyrin-containing compound metabolism. Proteins placed by automatic annotation (unreviewed entries).

Sub-pathway: heme O from protoheme
Step 1 of 1: heme o synthase (EC 2.5.1.141). Genes: ctaB (AFR_10645, U5VTT8)
  heme b + (2E,6E)-farnesyl diphosphate + H2O = Fe(II)-heme o + diphosphate [RHEA:28070]
